A KEGG organism pathway
Organism: Thermoproteus uzoniensis (Prokaryotes > Archaea > Thermoproteota > Thermoproteus)
The steps and any description are KEGG's general ones. This genome's genes are matched to them by orthology.

## Genes
TUZN_2116: SecY protein [K03076]
TUZN_0253: GTP-binding signal recognition particle SRP54, G-domain protein [K03106; EC 3.6.5.4]
TUZN_1679: signal recognition particle-docking protein FtsY [K03110]
TUZN_1387: Ribonucleoprotein complex SRP, Srp19 component [K03105]
TUZN_1272: Arsenite-transporting ATPase [K01551; EC 7.3.2.7, 7.3.-.-]
TUZN_1273: Arsenite-transporting ATPase [K01551; EC 7.3.2.7, 7.3.-.-]
TUZN_1430: twin-arginine translocation protein, TatA/E family subunit [K03116]
TUZN_0068: Sec-independent protein translocase TatC [K03118]
TUZN_1784: peptidase S26B, signal peptidase [K13280; EC 3.4.21.89]

This pathway is Protein export - Thermoproteus uzoniensis.
KEGG pathway tuz03060
Class: Genetic Information Processing > Folding, sorting and degradation

The protein export is the active transport of proteins from the cytoplasm to the exterior of the cell, or to the periplasmic compartment in Gram-negative bacteria. The sec dependent pathway is the general protein export system that transports newly synthesized proteins into or across the cell membrane. The translocation channel is formed from a conserved trimeric membrane protein complex, called the Sec61/SecY complex. The twin-arginine translocation (Tat) pathway is another protein transport system that transports folded proteins in bacteria, archaea, and chloroplasts. Many Tat systems comprise three functionally different membrane proteins, TatA, TatB, and TatC, but TatA and TatE seem to have overlapping functions, with TatA having by far the more important role.
